AMP biosynthesis via salvage pathway in Hypocryptadius cinnamomeus

Class: Purine metabolism. Proteins placed by automatic annotation (unreviewed entries).

Sub-pathway: AMP from adenine
Step 1 of 1: adenine phosphoribosyltransferase (EC 2.4.2.7). Genes: Aprt (HYPCIN_R02496, A0A7L2Q0I1)
  AMP + diphosphate = 5-phospho-alpha-D-ribose 1-diphosphate + adenine [RHEA:16609]

Sub-pathway: AMP from adenosine
Step 1 of 1: adenosine kinase (EC 2.7.1.20). Genes: Adk (HYPCIN_R13777, A0A7L2QIU4)
  adenosine + ATP = AMP + ADP + H(+) [RHEA:20824]
